MapMan bin: Secondary metabolism > terpenoids > carotenoid biosynthesis > carotenes > lycopene beta cyclase (LCY-b)
Species: Oryza alta
Database: MapMan bin assignment (PLAZA 5.0)
Identifier: 9.1.6.1.6
Parent bin: Secondary metabolism > terpenoids > carotenoid biosynthesis > carotenes

Genes assigned to this bin (2):
- GWHGAZTO016933
- GWHGAZTO068671
